One subsystem of AGORA2 Photorhabdus luminescens BA1, a genome-scale metabolic model of Photorhabdus luminescens BA1, version 2.01: 19 reactions and 16 genes.
Reactions are grouped by the subsystem they have in other AGORA2 strains.

- chorismate + L-glutamine => 4-amino-4-deoxychorismate + L-glutamate in the cytoplasm. 4-amino-4-deoxychorismate synthase (EC 2.6.1.85), encoded by BA1DRAFT_RS13970 or BA1DRAFT_RS03945 or BA1DRAFT_RS18460 or BA1DRAFT_RS06100 or BA1DRAFT_RS18460 or BA1DRAFT_RS18055 or BA1DRAFT_RS03945.
- 4-amino-4-deoxychorismate => 4-Aminobenzoate + proton + Pyruvate in the cytoplasm. 4-aminobenzoate synthase (EC 4.1.3.38), encoded by BA1DRAFT_RS18545.
- 2-Amino-4-hydroxy-6-hydroxymethyl-7,8-dihydropteridine + 4-Aminobenzoate => Dihydropteroate + Water in the cytoplasm. dihydropteroate synthase (EC 2.5.1.15), encoded by BA1DRAFT_RS04530.
- ATP + Dihydropteroate + L-glutamate => ADP + 7,8-Dihydrofolate + proton + hydrogenphosphate in the cytoplasm. dihydrofolate synthase (EC 6.3.2.12), encoded by BA1DRAFT_RS10780 and BA1DRAFT_RS10780.
- 7,8-Dihydrofolate + Nicotinamide adenine dinucleotide phosphate <=> Folate + Nicotinamide adenine dinucleotide phosphate - reduced in the cytoplasm. dihydrofolate reductase (EC 1.5.1.3), encoded by BA1DRAFT_RS05820.
- 7,8-Dihydrofolate + proton + Nicotinamide adenine dinucleotide phosphate - reduced <=> Nicotinamide adenine dinucleotide phosphate + 5,6,7,8-Tetrahydrofolate in the cytoplasm. Dihydrofolate Reductase (EC 1.5.1.3), encoded by BA1DRAFT_RS05820.
- ATP + L-glutamate + 5,6,7,8-Tetrahydrofolate => ADP + proton + hydrogenphosphate + Tetrahydrofolyl-[Glu](2) in the cytoplasm. TetrahydrofolateL-glutamate gamma-ligase (ADP-forming) (EC 6.3.2.17), encoded by BA1DRAFT_RS10780 and BA1DRAFT_RS10780.
- ATP + Formate + 5,6,7,8-Tetrahydrofolate => 10-Formyltetrahydrofolate + ADP + hydrogenphosphate in the cytoplasm. Formate-Tetrahydrofolate Ligase (EC 6.3.2.17), no gene assigned.
- 10-Formyltetrahydrofolate + ATP + 4 L-glutamate => 10-formyltetrahydrofolate-[Glu](5) + ADP + 3 Water + proton + hydrogenphosphate in the cytoplasm. Folylpolyglutamate Synthetase (10Fthf) (EC 6.3.2.17), encoded by BA1DRAFT_RS10780 and BA1DRAFT_RS10780.
- 10-Formyltetrahydrofolate + Water => Formate + proton + 5,6,7,8-Tetrahydrofolate in the cytoplasm. formyltetrahydrofolate deformylase (EC 3.5.1.10), encoded by BA1DRAFT_RS06260.
- 2-Amino-4-hydroxy-6-hydroxymethyl-7,8-dihydropteridine diphosphate + 4-Aminobenzoate => Dihydropteroate + Diphosphate in the cytoplasm. dihydropteroate synthase (EC 2.5.1.15), encoded by BA1DRAFT_RS04530.
- Dihydroneopterin => 2-Amino-4-hydroxy-6-hydroxymethyl-7,8-dihydropteridine + glycolaldehyde in the cytoplasm. dihydroneopterin aldolase (EC 4.1.2.25), encoded by BA1DRAFT_RS09590.
- 2-Amino-4-hydroxy-6-hydroxymethyl-7,8-dihydropteridine + ATP => 2-Amino-4-hydroxy-6-hydroxymethyl-7,8-dihydropteridine diphosphate + AMP + proton in the cytoplasm. 2-amino-4-hydroxy-6-hydroxymethyldihydropteridine diphosphokinase (EC 2.7.6.3), encoded by BA1DRAFT_RS20355.
- 5-formyltetrahydrofolate(2-) + ATP => ADP + 5,10-Methenyltetrahydrofolate + hydrogenphosphate in the cytoplasm. 5-Formethyltetrahydrofolate Cyclo-Ligase (EC 6.3.3.2), encoded by BA1DRAFT_RS16430.
- 5-Methyltetrahydrofolate + Nicotinamide adenine dinucleotide phosphate <=> 2 proton + 5,10-Methylenetetrahydrofolate + Nicotinamide adenine dinucleotide phosphate - reduced in the cytoplasm. methylenetetrahydrofolate reductase NADPH2 (EC 1.5.1.20), encoded by BA1DRAFT_RS13635.
- GTP + Water => Formamidopyrimidine nucleoside triphosphate in the cytoplasm. GTP 7, 8-8, 9-Dihydrolase (EC 3.5.4.16), encoded by BA1DRAFT_RS16725 or BA1DRAFT_RS08420.
- Formamidopyrimidine nucleoside triphosphate + Water => 2,5-Diaminopyrimidine nucleoside triphosphate + Formate + proton in the cytoplasm. Formamidopyrimidine Nucleoside Triphosphate 7, 8-8, 9-Dihydrolase (EC 3.5.4.16), encoded by BA1DRAFT_RS16725 or BA1DRAFT_RS08420.
- 2,5-Diaminopyrimidine nucleoside triphosphate => 2,5-Diamino-6-(5-triphosphoryl-3,4-trihydroxy-2-oxopentyl)- amino-4-oxopyrimidine in the cytoplasm. GTP 7, 8-8, 9-Dihydrolase (EC 3.5.4.16), encoded by BA1DRAFT_RS16725 or BA1DRAFT_RS08420.
- 7,8-dihydroneopterin 3-triphosphate(4-) + Water => 2,5-Diamino-6-(5-triphosphoryl-3,4-trihydroxy-2-oxopentyl)- amino-4-oxopyrimidine in the cytoplasm. 2-Amino-4-Hydroxy-6- (Erythro-1, 2, 3-Trihydroxypropyl) Dihydropteridine Triphosphate 7, 8-8, 9-Dihydrolase (EC 3.5.4.16), encoded by BA1DRAFT_RS16725 or BA1DRAFT_RS08420.

Subsystem: Folate metabolism